Pathway: Cyanoamino acid metabolism - Paenibacillus beijingensis
KEGG pathway pbj00460
Organism: Paenibacillus beijingensis (Prokaryotes > Bacteria > Bacilli > Paenibacillus)
Projected from a reference pathway through KEGG orthologs, so not all of it need apply to this organism.
Class: Metabolism > Metabolism of other amino acids

Reactions:
* L-Asparagine => L-Aspartate. L-Asparagine + H2O <=> L-Aspartate + Ammonia (R00485, EC 3.5.1.1). Catalysed by L-asparaginase: VN24_11535, VN24_14415.
* 3-Cyano-L-alanine => gamma-Glutamyl-beta-cyanoalanine. 3-Cyano-L-alanine + L-Glutamate <=> gamma-Glutamyl-beta-cyanoalanine + H2O (R03970, EC 2.3.2.2). Catalysed by gamma-glutamyltranspeptidase / glutathione hydrolase: VN24_11840, VN24_14790.
* 3-Aminopropiononitrile => gamma-Glutamyl-beta-aminopropiononitrile. 3-Aminopropiononitrile + L-Glutamate <=> gamma-Glutamyl-beta-aminopropiononitrile + H2O (R03971, EC 2.3.2.2). Catalysed by gamma-glutamyltranspeptidase / glutathione hydrolase: VN24_11840, VN24_14790.
* Dhurrin => (S)-4-Hydroxymandelonitrile. Dhurrin + H2O <=> (S)-4-Hydroxymandelonitrile + beta-D-Glucose (R10035, EC 3.2.1.21). Catalysed by beta-glucosidase: VN24_18365.
* Glycine <=> L-Serine. 5,10-Methylenetetrahydrofolate + Glycine + H2O <=> Tetrahydrofolate + L-Serine (R00945, EC 2.1.2.1). Catalysed by glycine hydroxymethyltransferase: glyA (VN24_07455), VN24_08310.
* Prunasin => Mandelonitrile. Prunasin + H2O <=> Mandelonitrile + D-Glucose (R02558, EC 3.2.1.21). Catalysed by beta-glucosidase: VN24_18365.
* Amygdalin => Prunasin. Prunasin + D-Glucose <=> Amygdalin + H2O (R02985, EC 3.2.1.21). Catalysed by beta-glucosidase: VN24_18365.
* Lotaustralin => (2R)-2-Hydroxy-2-methylbutanenitrile. Lotaustralin + H2O <=> (2R)-2-Hydroxy-2-methylbutanenitrile + beta-D-Glucose (R10039, EC 3.2.1.21). Catalysed by beta-glucosidase: VN24_18365.
* Linamarin => Acetone cyanohydrin. Linamarin + H2O <=> Acetone cyanohydrin + beta-D-Glucose (R10040, EC 3.2.1.21). Catalysed by beta-glucosidase: VN24_18365.
